# Methane metabolism - Allomicrovenator marinus
KEGG pathway bbae00680
Organism: Allomicrovenator marinus (Prokaryotes > Bacteria > Deltaproteobacteria > Allomicrovenator)
Projected from a reference pathway through KEGG orthologs, so not all of it need apply to this organism.
Class: Metabolism > Energy metabolism

Reactions:
  Glycine => L-Serine. 5,10-Methylenetetrahydrofolate + Glycine + H2O <=> Tetrahydrofolate + L-Serine (R00945, EC 2.1.2.1). Catalysed by glycine hydroxymethyltransferase: FRD01_01095.
  L-Serine => Hydroxypyruvate. L-Serine + Glyoxylate <=> Hydroxypyruvate + Glycine (R00588, EC 2.6.1.45). Catalysed by alanine-glyoxylate transaminase / serine-glyoxylate transaminase / serine-pyruvate transaminase: FRD01_06330.
  2-Phospho-D-glycerate <=> Phosphoenolpyruvate. 2-Phospho-D-glycerate <=> Phosphoenolpyruvate + H2O (R00658, EC 4.2.1.11). Catalysed by enolase 1/2/3: eno (FRD01_01265).
  Oxaloacetate => (S)-Malate. (S)-Malate + NAD+ <=> Oxaloacetate + NADH + H+ (R00342, EC 1.1.1.37). Catalysed by malate dehydrogenase: FRD01_16590.
  Acetate <=> Acetyl phosphate. ATP + Acetate <=> ADP + Acetyl phosphate (R00315, EC 2.7.2.1). Catalysed by acetate kinase: FRD01_13610.
  Acetate <=> Acetyl-CoA. ATP + Acetate + CoA <=> AMP + Diphosphate + Acetyl-CoA (R00235, EC 6.2.1.1). Catalysed by acetyl-CoA synthetase: acs (FRD01_10515).
  (2R)-3-Sulfolactate => 3-Sulfopyruvate. (2R)-3-Sulfolactate + NAD+ <=> 3-Sulfopyruvate + NADH + H+ (R07136, EC 1.1.1.37). Catalysed by malate dehydrogenase: FRD01_16590.
  Glycerone phosphate <=> D-Fructose 1,6-bisphosphate. D-Fructose 1,6-bisphosphate <=> Glycerone phosphate + D-Glyceraldehyde 3-phosphate (R01068, EC 4.1.2.13). Catalysed by fructose-bisphosphate aldolase, class I: FRD01_08180.
  D-Fructose 6-phosphate => D-Fructose 1,6-bisphosphate. ATP + D-Fructose 6-phosphate <=> ADP + D-Fructose 1,6-bisphosphate (R00756, EC 2.7.1.11). Catalysed by ATP-dependent phosphofructokinase / diphosphate-dependent phosphofructokinase: FRD01_07180, FRD01_19480.
  3-Phospho-D-glycerate => 3-Phosphonooxypyruvate. 3-Phospho-D-glycerate + NAD+ <=> 3-Phosphonooxypyruvate + NADH + H+ (R01513, EC 1.1.1.95). Catalysed by D-3-phosphoglycerate dehydrogenase / 2-oxoglutarate reductase: FRD01_19575.
  L-Serine => 5,10-Methylenetetrahydromethanopterin. L-Serine + 5,6,7,8-Tetrahydromethanopterin <=> 5,10-Methylenetetrahydromethanopterin + Glycine + H2O (R09099, EC 2.1.2.1). Catalysed by glycine hydroxymethyltransferase: FRD01_01095.
  2-Phospho-D-glycerate <=> 3-Phospho-D-glycerate (R01518, EC 5.4.2.12). Catalysed by 2,3-bisphosphoglycerate-independent phosphoglycerate mutase: FRD01_07405.
  Pyruvate => Phosphoenolpyruvate. ATP + Pyruvate + H2O <=> AMP + Phosphoenolpyruvate + Orthophosphate (R00199, EC 2.7.9.2). Catalysed by pyruvate, water dikinase: ppsA (FRD01_18535).
  S-(Hydroxymethyl)glutathione => S-Formylglutathione. S-(Hydroxymethyl)glutathione + NAD+ <=> S-Formylglutathione + NADH + H+ (R06983, EC 1.1.1.284). Catalysed by S-(hydroxymethyl)glutathione dehydrogenase / alcohol dehydrogenase: FRD01_15905.
  S-Formylglutathione => Formate. S-Formylglutathione + H2O <=> Formate + Glutathione (R00527, EC 3.1.2.12). Catalysed by S-formylglutathione hydrolase: fghA (FRD01_10080).
  Methylamine => N-Methyl-L-glutamate. Methylamine + L-Glutamate <=> Ammonia + N-Methyl-L-glutamate (R01586, EC 2.1.1.21). Catalysed by methylamine---glutamate N-methyltransferase subunit C: FRD01_18460.
